L-valine biosynthesis in Agrilactobacillus composti DSM 18527 = JCM 14202

Class: Amino-acid biosynthesis. Proteins placed by automatic annotation (unreviewed entries).

Sub-pathway: L-valine from pyruvate
Step 1 of 4: acetolactate synthase (EC 2.2.1.6). Genes: FC83_GL001892 (X0PGA5)
  2 pyruvate + H(+) = (2S)-2-acetolactate + CO2 [RHEA:25249]
Step 2 of 4: ketol-acid reductoisomerase (NADP(+)) (EC 1.1.1.86); ketol-acid reductoisomerase [NAD(P)(+)] (EC 1.1.1.383). Genes: ilvC (FC83_GL001891, X0PGJ5)
  (2R)-2,3-dihydroxy-3-methylbutanoate + NADP(+) = (2S)-2-acetolactate + NADPH + H(+) [RHEA:22068]
  (2R,3R)-2,3-dihydroxy-3-methylpentanoate + NADP(+) = (S)-2-ethyl-2-hydroxy-3-oxobutanoate + NADPH + H(+) [RHEA:13493]
Step 3 of 4: dihydroxy-acid dehydratase (EC 4.2.1.9). Genes: FC83_GL003071 (X0PHF9)
  (2R)-2,3-dihydroxy-3-methylbutanoate = 3-methyl-2-oxobutanoate + H2O [RHEA:24809]
Step 3 of 4: dihydroxy-acid dehydratase (EC 4.2.1.9). Genes: ilvD (FC83_GL000216, A0A0R1XRP1)
  (2R)-2,3-dihydroxy-3-methylbutanoate = 3-methyl-2-oxobutanoate + H2O [RHEA:24809]
  (2R,3R)-2,3-dihydroxy-3-methylpentanoate = (S)-3-methyl-2-oxopentanoate + H2O [RHEA:27694]
Step 3 of 4: dihydroxy-acid dehydratase (EC 4.2.1.9). Genes: ilvD (FC83_GL001555, A0A0R1XJQ8)
  (2R,3R)-2,3-dihydroxy-3-methylpentanoate = (S)-3-methyl-2-oxopentanoate + H2O [RHEA:27694]
  (2R)-2,3-dihydroxy-3-methylbutanoate = 3-methyl-2-oxobutanoate + H2O [RHEA:24809]
Step 4 of 4: branched-chain-amino-acid transaminase (EC 2.6.1.42). Genes: FC83_GL000704 (X0QL22)
  L-leucine + 2-oxoglutarate = 4-methyl-2-oxopentanoate + L-glutamate [RHEA:18321]
  L-valine + 2-oxoglutarate = 3-methyl-2-oxobutanoate + L-glutamate [RHEA:24813]
  L-isoleucine + 2-oxoglutarate = (S)-3-methyl-2-oxopentanoate + L-glutamate [RHEA:24801]
